melibiose degradation

Organism: Bacillus subtilis 168
Source: BsubCyc 2.6
This pathway was predicted computationally in this organism.

Identifier: PWY0-1301
Pathway class: Sugar Degradation
Linked pathways: β-D-galactose -> galactose degradation I (Leloir pathway)
Evidence: computational

Steps:
1. H2O + melibiose => α-D-galactose + β-D-glucose (EC 3.2.1.22; ALPHAGALACTOSID-RXN)
   enzyme: alpha-D-galactoside galactohydrolase, encoded by melA (BSU30300)

Genes (1): melA
